Organism: Homo sapiens

Predicted complexes listed under this subunit:
- SYT10, [this subunit] [hu.MAP3]
- SYT6, SYT10, [this subunit] [hu.MAP, hu.MAP2]

Subunit: SYT3